A KEGG organism pathway
Organism: Saccharolobus solfataricus P2 (Prokaryotes > Archaea > Thermoproteota > Saccharolobus)
Derived from the reference map by orthology, which does not show that the pathway is active here.

Reaction sequence 1
1. Propanoyl-CoA => (S)-Methylmalonyl-CoA. ATP + Propanoyl-CoA + HCO3- <=> ADP + Orthophosphate + (S)-Methylmalonyl-CoA (R01859, EC 6.4.1.3). Catalysed by acetyl-CoA/propionyl-CoA carboxylase: accC (SSO2466); acetyl-CoA/propionyl-CoA carboxylase: ppcB (SSO2463); biotin carboxyl carrier protein: SSO2464.
2. (S)-Methylmalonyl-CoA <=> (R)-Methylmalonyl-CoA. (R)-Methylmalonyl-CoA <=> (S)-Methylmalonyl-CoA (R02765, EC 5.1.99.1). Catalysed by methylmalonyl-CoA/ethylmalonyl-CoA epimerase: SSO2426.
3. (R)-Methylmalonyl-CoA <=> Succinyl-CoA (R00833, EC 5.4.99.2). Catalysed by methylmalonyl-CoA mutase, N-terminal domain: mcmA1 (SSO2425); methylmalonyl-CoA mutase, C-terminal domain: mcmA2 (SSO2266).

Further reactions
* Enzyme N6-(dihydrolipoyl)lysine => Enzyme N6-(lipoyl)lysine. Enzyme N6-(dihydrolipoyl)lysine + NAD+ <=> Enzyme N6-(lipoyl)lysine + NADH + H+ (R07618, EC 1.8.1.4). Catalysed by dihydrolipoyl dehydrogenase: pdhD-1 (SSO1123), pdhD-2 (SSO1524), pdhD-3 (SSO1565), pdhD-4 (SSO2559).
* 3-Methylbutanoyl-CoA => 3-Methylcrotonyl-CoA. 3-Methylbutanoyl-CoA + FAD <=> 3-Methylcrotonyl-CoA + FADH2 (R04095, EC 1.3.8.7). Catalysed by acyl-CoA dehydrogenase: acd-7 (SSO3145).
* 4-Methyl-2-oxopentanoate => 3-Methylbutanoyl-CoA. 4-Methyl-2-oxopentanoate + CoA + 2 Oxidized ferredoxin <=> 3-Methylbutanoyl-CoA + CO2 + 2 Reduced ferredoxin + H+ (R08566, EC 1.2.7.7). Catalysed by 2-oxoisovalerate ferredoxin oxidoreductase alpha subunit: porA-1 (SSO1207).
* (S)-2-Methylbutanoyl-CoA => 2-Methylbut-2-enoyl-CoA. (S)-2-Methylbutanoyl-CoA + Acceptor <=> 2-Methylbut-2-enoyl-CoA + Reduced acceptor (R03172, EC 1.3.8.7). Catalysed by acyl-CoA dehydrogenase: acd-7.
* 2-Methylbut-2-enoyl-CoA => (2S,3S)-3-Hydroxy-2-methylbutanoyl-CoA. (2S,3S)-3-Hydroxy-2-methylbutanoyl-CoA <=> 2-Methylbut-2-enoyl-CoA + H2O (R04204, EC 4.2.1.17). Catalysed by enoyl-CoA hydratase: paaF-7 (SSO2624).
* 2-Methylacetoacetyl-CoA => Propanoyl-CoA + Acetyl-CoA. Propanoyl-CoA + Acetyl-CoA <=> CoA + 2-Methylacetoacetyl-CoA (R00927, EC 2.3.1.16). Catalysed by acetyl-CoA acyltransferase: acaB-5 (SSO2496), acaB-1 (SSO0534), acaB-8 (SSO2697).
* Acetyl-CoA <=> Acetoacetyl-CoA. 2 Acetyl-CoA <=> CoA + Acetoacetyl-CoA (R00238, EC 2.3.1.16, 2.3.1.9). Catalysed by acetyl-CoA C-acetyltransferase: acaB-1, acaB-2 (SSO2061), acaB-3 (SSO2062), acaB-4 (SSO2377), acaB-7 (SSO2625), acaB-8, acaB-9 (SSO2874); acetyl-CoA acyltransferase: acaB-5, acaB-1, acaB-8.
* Acetyl-CoA + Acetoacetyl-CoA => (S)-3-Hydroxy-3-methylglutaryl-CoA. (S)-3-Hydroxy-3-methylglutaryl-CoA + CoA <=> Acetyl-CoA + H2O + Acetoacetyl-CoA (R01978, EC 2.3.3.10). Catalysed by hydroxymethylglutaryl-CoA synthase: SSO0535.
* 2-Methylpropanoyl-CoA => 2-Methylprop-2-enoyl-CoA. 2-Methylpropanoyl-CoA + Acceptor <=> 2-Methylprop-2-enoyl-CoA + Reduced acceptor (R02661, EC 1.3.8.7). Catalysed by acyl-CoA dehydrogenase: acd-7.
* 2-Methylprop-2-enoyl-CoA => (S)-3-Hydroxyisobutyryl-CoA. 2-Methylprop-2-enoyl-CoA + H2O <=> (S)-3-Hydroxyisobutyryl-CoA (R04224, EC 4.2.1.17). Catalysed by enoyl-CoA hydratase: paaF-7.
* (S)-3-Hydroxyisobutyrate <=> (S)-Methylmalonate semialdehyde. (S)-3-Hydroxyisobutyrate + NAD+ <=> (S)-Methylmalonate semialdehyde + NADH + H+ (R05066, EC 1.1.1.31). Catalysed by 3-hydroxyisobutyrate dehydrogenase: SSO0974.
* 3-Methylcrotonyl-CoA <=> 3-Hydroxyisovaleryl-CoA. 3-Hydroxyisovaleryl-CoA <=> 3-Methylcrotonyl-CoA + H2O (R04137, EC 4.2.1.17). Catalysed by enoyl-CoA hydratase: paaF-7.
* 3-Methyl-2-oxobutanoic acid => 2-Methylpropanoyl-CoA. 3-Methyl-2-oxobutanoic acid + CoA + 2 Oxidized ferredoxin <=> 2-Methylpropanoyl-CoA + CO2 + 2 Reduced ferredoxin + H+ (R07160, EC 1.2.7.7). Catalysed by 2-oxoisovalerate ferredoxin oxidoreductase alpha subunit: porA-1.
* 2-Methyl-3-oxopropanoate => Propanoyl-CoA. 2-Methyl-3-oxopropanoate + CoA + NAD+ <=> Propanoyl-CoA + CO2 + NADH + H+ (R00922, EC 1.2.1.27). Catalysed by malonate-semialdehyde dehydrogenase (acetylating) / methylmalonate-semialdehyde dehydrogenase: SSO1218.
* (S)-3-Methyl-2-oxopentanoic acid => (S)-2-Methylbutanoyl-CoA. (S)-3-Methyl-2-oxopentanoic acid + CoA + 2 Oxidized ferredoxin <=> (S)-2-Methylbutanoyl-CoA + CO2 + 2 Reduced ferredoxin + H+ (R08567, EC 1.2.7.7). Catalysed by 2-oxoisovalerate ferredoxin oxidoreductase alpha subunit: porA-1.

This pathway is Valine, leucine and isoleucine degradation - Saccharolobus solfataricus P2.
KEGG pathway sso00280
Class: Metabolism > Amino acid metabolism

Modules complete in this genome
* Propanoyl-CoA metabolism, propanoyl-CoA => succinyl-CoA (M00741)
